Pathway: Cationic antimicrobial peptide (CAMP) resistance - Pseudoalteromonas xiamenensis
KEGG pathway pxi01503
Organism: Pseudoalteromonas xiamenensis (Prokaryotes > Bacteria > other Gammaproteobacteria > Pseudoalteromonas)
Projected from a reference pathway through KEGG orthologs, so not all of it need apply to this organism.
Class: Human Diseases > Drug resistance: antimicrobial

Interactions and regulation (reference wiring, genes placed by orthology):
* Key: -> activation, -| inhibition, => induced expression, =| repressed expression, --- binding, -+- dissociation, ..> indirect effect, -/- lost interaction, ... state change.
* J5O05_06345 [cpxA] -> J5O05_06340 [cpxR]
* J5O05_06340 [cpxR] => J5O05_06800 [amiABC]; J5O05_11030 [dsbA]/J5O05_11035 [dsbA]; J5O05_13255 [PPIA]
* J5O05_03520 [sapD] --- J5O05_03510 [sapB]
* J5O05_03525 [sapF] --- J5O05_03515 [sapC]
* J5O05_01670 [acrA]/J5O05_11815 [acrA]/J5O05_16285 [acrA] --- J5O05_08600 [acrB]
* the complex of J5O05_01670 [acrA]/J5O05_11815 [acrA]/J5O05_16285 [acrA] + J5O05_08600 [acrB] --- tolC
* lpxA -> KDO2-lipid A

Genes:
* J5O05_19385: phosphoethanolamine--lipid A transferase [K03760; EC 2.7.8.43]
* J5O05_03510: ABC transporter permease subunit [K19227]
* J5O05_03515: ABC transporter permease subunit [K19228]
* J5O05_03520: ATP-binding cassette domain-containing protein [K19229]
* J5O05_03525: ATP-binding cassette domain-containing protein [K19230]
* J5O05_06345: HAMP domain-containing protein [K07640; EC 2.7.13.3]
* J5O05_06340: response regulator transcription factor [K07662]
* J5O05_06800: N-acetylmuramoyl-L-alanine amidase [K01448; EC 3.5.1.28]
* J5O05_11030: thiol:disulfide interchange protein DsbA/DsbL [K03673; EC 1.8.4.15]
* J5O05_11035: thiol:disulfide interchange protein DsbA/DsbL [K03673; EC 1.8.4.15]
* J5O05_13255: peptidylprolyl isomerase [K03767; EC 5.2.1.8]
* J5O05_01670: efflux RND transporter periplasmic adaptor subunit [K03585]
* J5O05_11815: efflux RND transporter periplasmic adaptor subunit [K03585]
* J5O05_16285: efflux RND transporter periplasmic adaptor subunit [K03585]
* J5O05_08600: efflux RND transporter permease subunit [K18138]
* tolC (J5O05_06230): outer membrane channel protein TolC [K12340]
* lpxA (J5O05_15500): acyl-ACP--UDP-N-acetylglucosamine O-acyltransferase [K00677; EC 2.3.1.129]
